Bacterial chemotaxis - Marinilactibacillus sp. 15R
KEGG pathway marr02030
Organism: Marinilactibacillus sp. 15R (Prokaryotes > Bacteria > Bacilli > Marinilactibacillus)
Projected from a reference pathway through KEGG orthologs, so not all of it need apply to this organism.
Class: Cellular Processes > Cell motility

Interactions and regulation (reference wiring, genes placed by orthology):
BKP56_10460 [cheA] activates BKP56_10450 [cheY] and BKP56_10470 [cheB] by phosphorylation.
BKP56_10470 [cheB] activates and inhibits BKP56_01110 [mcp] group (BKP56_01110 [mcp], BKP56_01135 [mcp], BKP56_10230 [mcp], BKP56_10485 [mcp], BKP56_12420 [mcp]) by demethylation.
BKP56_01110 [mcp] group activates the complex of BKP56_10445 [cheW]/BKP56_10480 [cheW] + BKP56_10460 [cheA].
BKP56_10450 [cheY] acts indirectly on the complex of BKP56_10435 [fliN] + BKP56_10440 [fliM] + BKP56_10340 [fliG].
BKP56_10450 [cheY] dissociates from BKP56_10455 [cheC].
BKP56_10455 [cheC] binds BKP56_10475 [cheD].
BKP56_10475 [cheD] activates BKP56_01110 [mcp] group.
The complex of BKP56_10435 [fliN] + BKP56_10440 [fliM] + BKP56_10340 [fliG] acts indirectly on the complex of BKP56_10295 [motA] + BKP56_10290 [motB].
BKP56_10465 [cheR] activates and inhibits BKP56_01110 [mcp] group by methylation.
BKP56_10435 [fliN] inhibits BKP56_10450 [cheY] by dephosphorylation.
D-Ribose activates BKP56_00150 [rbsB].

Genes:
BKP56_01110: hypothetical protein [K03406]
BKP56_01135: hypothetical protein [K03406]
BKP56_10230: hypothetical protein [K03406]
BKP56_10485: hypothetical protein [K03406]
BKP56_12420: hypothetical protein [K03406]
BKP56_00150: D-ribose ABC transporter substrate-binding protein [K10439]
BKP56_10460: chemotaxis protein CheA [K03407; EC 2.7.13.3]
BKP56_10445: hypothetical protein [K03408]
BKP56_10480: hypothetical protein [K03408]
BKP56_10450: two-component system response regulator [K03413]
BKP56_10455: chemotaxis protein CheC [K03410]
BKP56_10470: hypothetical protein [K03412; EC 3.1.1.61, 3.5.1.44]
BKP56_10475: chemotaxis protein CheD [K03411; EC 3.5.1.44]
BKP56_10465: chemotaxis protein CheR [K00575; EC 2.1.1.80]
BKP56_10340: flagellar motor switch protein FliG [K02410]
BKP56_10440: flagellar motor switch protein FliM [K02416]
BKP56_10435: flagellar motor switch phosphatase FliY [K02417]
BKP56_10295: motility protein A [K02556]
BKP56_10290: hypothetical protein [K02557]
